Fatty acid biosynthesis in Pandoraea pulmonicola
Subsystem of 93221.13 (emmamglass/ProbioticsAndWomensHealth), a genome-scale metabolic model of Pandoraea pulmonicola. It holds 36 reactions and 58 genes.
The model file names no subsystems; reactions are grouped by the subsystem or pathway that their identifiers have in BiGG, VMH, KEGG or MetaCyc, so a group may be only a fragment of its pathway.
The model names genes by KEGG entries, such as rpb:RPB_3848. These are probably homologs, not this organism's own genes.

- NADP + R-3-hydroxypalmitoyl-acyl-carrierprotein- + 2 H+ <-> NADPH + 3-oxohexadecanoyl-acp in the cytosol. (3R)-3-Hydroxypalmitoyl-[acyl-carrier-protein]:NADP+ oxidoreductase (EC 1.1.1.100, 2.3.1.85, 2.3.1.86), encoded by rpb:RPB_3848 or ppul:RO07_06620 or mphl:MPHLCCUG_05056 or msp:Mspyr1_14950 or psab:PSAB_23140 or ppul:RO07_04185 or lse:F1C12_05495 or ppul:RO07_15420 or ppul:RO07_02600 or ppul:RO07_11710 or gma:AciX8_1868 or dpd:Deipe_1101 or bbe:BBR47_56790 or cef:CE0913 or ppul:RO07_03195 or ppul:RO07_24335 or dra:DR_1943 or bur:Bcep18194_A4562 or tti:THITH_08745 or ppul:RO07_19195 or ppul:RO07_22415 or mcg:GL4_2944 or nre:BES08_08770 or bts:Btus_3057 or ppul:RO07_02535 or pbs:Plabr_3260 or boh:AKI39_18100 or dwd:DSCW_59070.
- Myristoyl-ACP + Malonyl-acyl-carrierprotein- <-> CO2 + 3-oxohexadecanoyl-acp + ACP in the cytosol. 3-oxoacyl-[acyl-carrier-protein] synthase (EC 2.3.1.179, 2.3.1.180, 2.3.1.41), encoded by ppul:RO07_04175 or fjo:Fjoh_4313 or cef:CE0913.
- Butyryl-ACP + Malonyl-acyl-carrierprotein- <-> ACP + CO2 + 3-Oxohexanoyl-[acp] in the cytosol. 3-oxo-hexanoyl-[acyl-carrier protein] synthase (EC 2.3.1.179, 2.3.1.180, 2.3.1.41), encoded by ppul:RO07_04175 or fjo:Fjoh_4313 or cef:CE0913.
- D-3-Hydroxyhexanoyl-[acp] + NADP <-> 3-Oxohexanoyl-[acp] + NADPH in the cytosol. 3-Hydroxyhexanoyl-[Acyl-Carrier Protein] Reductase (EC 1.1.1.100, 2.3.1.85, 2.3.1.86), encoded by rpb:RPB_3848 or ppul:RO07_06620 or mphl:MPHLCCUG_05056 or msp:Mspyr1_14950 or psab:PSAB_23140 or ppul:RO07_04185 or lse:F1C12_05495 or ppul:RO07_15420 or ppul:RO07_02600 or ppul:RO07_11710 or gma:AciX8_1868 or dpd:Deipe_1101 or bbe:BBR47_56790 or cef:CE0913 or ppul:RO07_03195 or ppul:RO07_24335 or dra:DR_1943 or bur:Bcep18194_A4562 or tti:THITH_08745 or ppul:RO07_19195 or ppul:RO07_22415 or mcg:GL4_2944 or nre:BES08_08770 or bts:Btus_3057 or ppul:RO07_02535 or pbs:Plabr_3260 or boh:AKI39_18100 or dwd:DSCW_59070.
- Octanoyl-ACP + Malonyl-acyl-carrierprotein- <-> CO2 + 3-oxodecanoyl-acp + ACP in the cytosol. 3-oxo-decanoyl-[acyl-carrier protein] synthase (EC 2.3.1.179, 2.3.1.180, 2.3.1.41), encoded by ppul:RO07_04175 or fjo:Fjoh_4313 or cef:CE0913.
- (R)-3-Hydroxydecanoyl-[acyl-carrier protein] + NADP <-> 3-oxodecanoyl-acp + NADPH + H+ in the cytosol. (3R)-3-Hydroxydecanoyl-[acyl-carrier-protein]:NADP+ oxidoreductase (EC 1.1.1.100, 2.3.1.85, 2.3.1.86), encoded by rpb:RPB_3848 or ppul:RO07_06620 or mphl:MPHLCCUG_05056 or msp:Mspyr1_14950 or psab:PSAB_23140 or ppul:RO07_04185 or lse:F1C12_05495 or ppul:RO07_15420 or ppul:RO07_02600 or ppul:RO07_11710 or gma:AciX8_1868 or dpd:Deipe_1101 or bbe:BBR47_56790 or cef:CE0913 or ppul:RO07_03195 or ppul:RO07_24335 or dra:DR_1943 or bur:Bcep18194_A4562 or tti:THITH_08745 or ppul:RO07_19195 or ppul:RO07_22415 or mcg:GL4_2944 or nre:BES08_08770 or bts:Btus_3057 or ppul:RO07_02535 or pbs:Plabr_3260 or boh:AKI39_18100 or dwd:DSCW_59070.
- Dodecanoyl-ACP + Malonyl-acyl-carrierprotein- <-> CO2 + 3-oxotetradecanoyl-acp + ACP in the cytosol. Beta-Ketoacyl-Acp Synthetase (EC 2.3.1.179, 2.3.1.180, 2.3.1.41), encoded by ppul:RO07_04175 or fjo:Fjoh_4313 or cef:CE0913.
- HMA + NADP <-> 3-oxotetradecanoyl-acp + NADPH in the cytosol. 3-Oxo-Meristoyl-[Acyl-Carrier Protein] Reductase (EC 1.1.1.100, 2.3.1.85, 2.3.1.86), encoded by rpb:RPB_3848 or ppul:RO07_06620 or mphl:MPHLCCUG_05056 or msp:Mspyr1_14950 or psab:PSAB_23140 or ppul:RO07_04185 or lse:F1C12_05495 or ppul:RO07_15420 or ppul:RO07_02600 or ppul:RO07_11710 or gma:AciX8_1868 or dpd:Deipe_1101 or bbe:BBR47_56790 or cef:CE0913 or ppul:RO07_03195 or ppul:RO07_24335 or dra:DR_1943 or bur:Bcep18194_A4562 or tti:THITH_08745 or ppul:RO07_19195 or ppul:RO07_22415 or mcg:GL4_2944 or nre:BES08_08770 or bts:Btus_3057 or ppul:RO07_02535 or pbs:Plabr_3260 or boh:AKI39_18100 or dwd:DSCW_59070.
- Hexanoyl-ACP + H+ + Malonyl-acyl-carrierprotein- <-> CO2 + 3-oxooctanoyl-acp + ACP in the cytosol. 3-oxo-octanoyl-[acyl-carrier protein] synthase (EC 2.3.1.179, 2.3.1.180, 2.3.1.41), encoded by ppul:RO07_04175 or fjo:Fjoh_4313 or cef:CE0913.
- (R)-3-Hydroxyoctanoyl-[acyl-carrier protein] + NADP <-> 3-oxooctanoyl-acp + NADPH + H+ in the cytosol. (3R)-3-Hydroxyoctanoyl-[acyl-carrier-protein]:NADP+ oxidoreductase (EC 1.1.1.100, 2.3.1.85, 2.3.1.86), encoded by rpb:RPB_3848 or ppul:RO07_06620 or mphl:MPHLCCUG_05056 or msp:Mspyr1_14950 or psab:PSAB_23140 or ppul:RO07_04185 or lse:F1C12_05495 or ppul:RO07_15420 or ppul:RO07_02600 or ppul:RO07_11710 or gma:AciX8_1868 or dpd:Deipe_1101 or bbe:BBR47_56790 or cef:CE0913 or ppul:RO07_03195 or ppul:RO07_24335 or dra:DR_1943 or bur:Bcep18194_A4562 or tti:THITH_08745 or ppul:RO07_19195 or ppul:RO07_22415 or mcg:GL4_2944 or nre:BES08_08770 or bts:Btus_3057 or ppul:RO07_02535 or pbs:Plabr_3260 or boh:AKI39_18100 or dwd:DSCW_59070.
- Acetyl-ACP + Malonyl-acyl-carrierprotein- <-> CO2 + Acetoacetyl-ACP + ACP in the cytosol. Acetoacetyl-[Acyl-Carrier Protein] Synthase (EC 2.3.1.179, 2.3.1.180, 2.3.1.41), encoded by ppul:RO07_04175 or fjo:Fjoh_4313 or cef:CE0913.
- (R)-3-Hydroxybutanoyl-[acyl-carrier protein] + NADP <-> Acetoacetyl-ACP + NADPH in the cytosol. (3R)-3-Hydroxybutanoyl-[acyl-carrier protein]:NADP+ oxidoreductase (EC 1.1.1.100, 2.3.1.85, 2.3.1.86), encoded by rpb:RPB_3848 or ppul:RO07_06620 or mphl:MPHLCCUG_05056 or msp:Mspyr1_14950 or psab:PSAB_23140 or ppul:RO07_04185 or lse:F1C12_05495 or ppul:RO07_15420 or ppul:RO07_02600 or ppul:RO07_11710 or gma:AciX8_1868 or dpd:Deipe_1101 or bbe:BBR47_56790 or cef:CE0913 or ppul:RO07_03195 or ppul:RO07_24335 or dra:DR_1943 or bur:Bcep18194_A4562 or tti:THITH_08745 or ppul:RO07_19195 or ppul:RO07_22415 or mcg:GL4_2944 or nre:BES08_08770 or bts:Btus_3057 or ppul:RO07_02535 or pbs:Plabr_3260 or boh:AKI39_18100 or dwd:DSCW_59070.
- Decanoyl-ACP + Malonyl-acyl-carrierprotein- <-> CO2 + 3-oxododecanoyl-acp + ACP in the cytosol. 3-oxo-dodecanoyl-[acyl-carrier protein] synthase (EC 2.3.1.179, 2.3.1.180, 2.3.1.41), encoded by ppul:RO07_04175 or fjo:Fjoh_4313 or cef:CE0913.
- D-3-Hydroxydodecanoyl-[acp] + NADP <-> 3-oxododecanoyl-acp + NADPH in the cytosol. 3-Oxo-Dodecanoyl-[Acyl-Carrier Protein] Reductase (EC 1.1.1.100, 2.3.1.85, 2.3.1.86), encoded by rpb:RPB_3848 or ppul:RO07_06620 or mphl:MPHLCCUG_05056 or msp:Mspyr1_14950 or psab:PSAB_23140 or ppul:RO07_04185 or lse:F1C12_05495 or ppul:RO07_15420 or ppul:RO07_02600 or ppul:RO07_11710 or gma:AciX8_1868 or dpd:Deipe_1101 or bbe:BBR47_56790 or cef:CE0913 or ppul:RO07_03195 or ppul:RO07_24335 or dra:DR_1943 or bur:Bcep18194_A4562 or tti:THITH_08745 or ppul:RO07_19195 or ppul:RO07_22415 or mcg:GL4_2944 or nre:BES08_08770 or bts:Btus_3057 or ppul:RO07_02535 or pbs:Plabr_3260 or boh:AKI39_18100 or dwd:DSCW_59070.
- hexadecanoyl-acp + H+ + Malonyl-acyl-carrierprotein- <-> 3-Oxostearoyl-[acp] + CO2 + ACP in the cytosol. 3-Oxoacyl-[Acyl-Carrier-Protein] Synthase Homolog (EC 2.3.1.-, 2.3.1.179, 2.3.1.41), encoded by ppul:RO07_04175 or fjo:Fjoh_4313 or cef:CE0913.
- H+ + Malonyl-CoA + ACP <-> CoA + Malonyl-acyl-carrierprotein- in the cytosol. FabD (EC 2.3.1.39, 2.3.1.85, 2.3.1.86), encoded by ppul:RO07_04190 or cef:CE0913.
- Acetyl-CoA + ACP <-> CoA + Acetyl-ACP in the cytosol. 3-oxoacyl-[acyl-carrier-protein] synthase III, beta-ketoacyl-ACP synthase III / 3-ketoacyl-acyl carrier protein synthase III (KAS III) (EC 2.3.1.179, 2.3.1.180, 2.3.1.38), encoded by cef:CE0913.
- H2O + Octanoyl-ACP <-> octanoate + H+ + ACP in the cytosol. Fatty-Acyl-Acp Hydrolase (N-C8:0) (EC 3.1.2.-, 3.1.2.14), encoded by xau:Xaut_1005.
- H2O + Decanoyl-ACP <-> Decanoate + H+ + ACP in the cytosol. Fatty-Acyl-Acp Hydrolase (N-C10:0) (EC 3.1.2.-, 3.1.2.14), encoded by xau:Xaut_1005.
- H2O + Dodecanoyl-ACP <-> ddca + H+ + ACP in the cytosol. 3.1.2.21-RXN (EC 3.1.2.14), encoded by xau:Xaut_1005.
- Palmitate + ATP + CoA -> PPi + AMP + H+ + Palmitoyl-CoA in the cytosol. Acyl-Coenzyme A Ligase (EC 6.2.1.3), encoded by bmal:DM55_4795 or ppul:RO07_22430 or cgl:NCgl0279 or dps:DP0555 or bih:BIP78_0260 or ppul:RO07_24030 or aba:Acid345_2969 or aka:TKWG_02030 or prb:X636_25035 or pstg:E8M01_23475 or ppul:RO07_03355 or ppul:RO07_11715 or bbh:BN112_2778 or talb:FTW19_13650 or pspu:NA29_21535 or ppul:RO07_01525 or bxe:Bxe_C0867 or bgm:CAL15_20670 or eyy:EGYY_03190.
- NAD + Butyryl-ACP <-> But-2-enoyl-[acyl-carrier protein] + NADH + 2 H+ in the cytosol. 2enoyl-acp reductase (c4:0) (EC 1.3.1.9, 2.3.1.86), encoded by ppul:RO07_12225 or ppul:RO07_01555 or cef:CE0913.
- (R)-3-Hydroxybutanoyl-[acyl-carrier protein] <-> H2O + But-2-enoyl-[acyl-carrier protein] in the cytosol. Crotonoyl-[Acyl-Carrier-Protein] Hydratase (EC 4.2.1.58), encoded by cef:CE0913 or ppul:RO07_19865.
- NAD + Myristoyl-ACP <-> (2E)-Tetradecenoyl-[acp] + NADH + 2 H+ in the cytosol. C-acyltransferase(decarboxylating, oxoacyl- and enoyl-reducing) (EC 1.3.1.9, 2.3.1.86), encoded by ppul:RO07_12225 or ppul:RO07_01555 or cef:CE0913.
- HMA <-> H2O + (2E)-Tetradecenoyl-[acp] in the cytosol. Fatty-Acid Synthase (EC 2.3.1.85, 2.3.1.86, 4.2.1.59), encoded by cef:CE0913 or ppul:RO07_19865.
- NAD + Dodecanoyl-ACP <-> (2E)-Dodecenoyl-[acp] + NADH + 2 H+ in the cytosol. Trans Dodec-2-Enoyl-[Acp] Reductase (EC 1.3.1.9, 2.3.1.86), encoded by ppul:RO07_12225 or ppul:RO07_01555 or cef:CE0913.
- D-3-Hydroxydodecanoyl-[acp] <-> H2O + (2E)-Dodecenoyl-[acp] in the cytosol. Fatty-Acid Synthase (EC 2.3.1.85, 2.3.1.86, 4.2.1.58), encoded by cef:CE0913 or ppul:RO07_19865.
- NAD + hexadecanoyl-acp <-> (2E)-Hexadecenoyl-[acp] + NADH + H+ in the cytosol. 2enoyl-acp reductase (c16:0) (EC 1.3.1.9, 2.3.1.86), encoded by ppul:RO07_12225 or ppul:RO07_01555 or cef:CE0913.
- 2 H+ + R-3-hydroxypalmitoyl-acyl-carrierprotein- <-> H2O + (2E)-Hexadecenoyl-[acp] in the cytosol. Fatty-Acid Synthase (EC 2.3.1.85, 2.3.1.86, 4.2.1.61), encoded by cef:CE0913 or ppul:RO07_19865.
- NAD + Octanoyl-ACP <-> (2E)-Octenoyl-[acp] + NADH + H+ in the cytosol. Trans Oct-2-Enoyl-[Acp] Reductase (EC 1.3.1.9, 2.3.1.86), encoded by ppul:RO07_12225 or ppul:RO07_01555 or cef:CE0913.
- (R)-3-Hydroxyoctanoyl-[acyl-carrier protein] <-> H2O + (2E)-Octenoyl-[acp] in the cytosol. Fatty-Acid Synthase (EC 2.3.1.85, 2.3.1.86, 4.2.1.58), encoded by cef:CE0913 or ppul:RO07_19865.
- NAD + Decanoyl-ACP <-> (2E)-Decenoyl-[acp] + NADH + 2 H+ in the cytosol. 2enoyl-acp reductase (c10:0) (EC 1.3.1.9, 2.3.1.86), encoded by ppul:RO07_12225 or ppul:RO07_01555 or cef:CE0913.
- (R)-3-Hydroxydecanoyl-[acyl-carrier protein] <-> H2O + H+ + (2E)-Decenoyl-[acp] in the cytosol. Fatty-Acid Synthase (EC 2.3.1.85, 2.3.1.86, 4.2.1.58), encoded by cef:CE0913 or ppul:RO07_19865.
- NAD + Hexanoyl-ACP <-> (2E)-Hexenoyl-[acp] + NADH + H+ in the cytosol. Trans Hex-2-Enoyl-[Acp]-Reductase (EC 1.3.1.9, 2.3.1.86), encoded by ppul:RO07_12225 or ppul:RO07_01555 or cef:CE0913.
- D-3-Hydroxyhexanoyl-[acp] <-> H2O + (2E)-Hexenoyl-[acp] in the cytosol. Fatty-Acid Synthase (EC 2.3.1.85, 2.3.1.86, 4.2.1.58), encoded by cef:CE0913 or ppul:RO07_19865.
- ATP + Acetyl-CoA + H2CO3 -> ADP + Phosphate + H+ + Malonyl-CoA in the cytosol. ACCOACr (EC 6.4.1.2), encoded by ppul:RO07_05380 or ppul:RO07_05385 or ppul:RO07_18425 or ppul:RO07_18270.